1805475.3 (emmamglass/ProbioticsAndWomensHealth): Steroid hormone biosynthesis
Organism: Bacillus massilinigeriensis
11 reactions and 5 genes.
The model file names no subsystems; reactions are grouped by the subsystem or pathway that their identifiers have in BiGG, VMH, KEGG or MetaCyc, so a group may be only a fragment of its pathway.
Gene identifiers with a prefix, such as lgy:T479_23465, appear to be sequence matches in KEGG and can belong to other species.

reaction | equation | compartment | EC | gene rule | PMID
rxn03304_c: Cortol:NAD+ oxidoreductase | Cortol + NAD ⇌ Urocortisol + NADH + H+ | cytosol | 1.1.1.53 | lgy:T479_23465 or nmk:CHR53_06320 | -
rxn03301_c: Cortolone:NAD+ oxidoreductase | Cortolone + NAD ⇌ Urocortisone + NADH + H+ | cytosol | 1.1.1.53 | lgy:T479_23465 or nmk:CHR53_06320 | -
rxn03313_c: 3Alpha,20Alpha,21-Trihydroxy-5Beta-Pregnane-11-One:Nad+ Oxidoreductase | 3alpha,20alpha,21-Trihydroxy-5beta-pregnane-11-one + NAD ⇌ 5beta-Pregnane-3alpha,21-diol-11,20-dione + NADH + H+ | cytosol | 1.1.1.53 | lgy:T479_23465 or nmk:CHR53_06320 | -
rxn03316_c: Pregnanediol:NAD+ oxidoreductase | Diol + NAD ⇌ 3alpha-Hydroxy-5beta-pregnane-20-one + NADH + H+ | cytosol | 1.1.1.53 | lgy:T479_23465 or nmk:CHR53_06320 | -
rxn36715_c: 17beta,20alpha-hydroxysteroid dehydrogenase | Estradiol + NAD ⇌ Estrone + NADH + H+ | cytosol | 1.1.1.51, 1.1.1.62 | metp:C1M51_13620 or kna:B0W47_14495 | -
rxn36714_c: 17beta,20alpha-hydroxysteroid dehydrogenase | NADP + Estradiol ⇌ NADPH + H+ + Estrone | cytosol | 1.1.1.51, 1.1.1.62 | metp:C1M51_13620 or kna:B0W47_14495 | -
rxn02447_c: Androst-5-ene-3beta,17beta-diol:NADP+ oxidoreductase | Androstenediol + NADP ⇌ DHA + NADPH + H+ | cytosol | 1.1.1.51 | metp:C1M51_13620 or kna:B0W47_14495 | -
rxn02446_c: Androst-5-ene-3beta,17beta-diol:NAD+ oxidoreductase | NAD + Androstenediol ⇌ NADH + H+ + DHA | cytosol | 1.1.1.51 | metp:C1M51_13620 or kna:B0W47_14495 | -
rxn31878_c: 3-Alpha (17-Beta)-Hydroxysteroid Dehydrogenase (Nad+) | Testosterone + NAD ⇌ Androstenedione + NADH + H+ | cytosol | 1.1.1.239, 1.1.1.51, 1.1.1.63 | metp:C1M51_13620 or kna:B0W47_14495 | -
rxn33213_c: Testosterone 17-Beta-Dehydrogenase (Nadp+) | NADP + Testosterone ⇌ NADPH + H+ + Androstenedione | cytosol | 1.1.1.51, 1.1.1.64 | metp:C1M51_13620 or kna:B0W47_14495 | -
rxn02798_c: Estrone 3-sulfate sulfohydrolase | Estrone 3-sulfate + H2O → Sulfate + H+ + Estrone | cytosol | 3.1.6.1, 3.1.6.2 | vir:X953_15095 | -